PpGpp biosynthesis in Lentibacillus halodurans

Class: Purine metabolism. Proteins placed by automatic annotation (unreviewed entries).

Sub-pathway: ppGpp from GTP
Step 1 of 2: GTP diphosphokinase (EC 2.7.6.5). Genes: SAMN04488072_10149 (A0A1I0UYV0)
  GTP + ATP = guanosine 3'-diphosphate 5'-triphosphate + AMP [RHEA:22088]

Not placed at a step:
Other members. Genes: SAMN04488072_102148 (A0A1I0W1U5)
